# Pertussis - Paraburkholderia largidicola
KEGG pathway plad05133
Organism: Paraburkholderia largidicola (Prokaryotes > Bacteria > Betaproteobacteria > Paraburkholderia)
Derived from the reference map by orthology, which does not show that the pathway is active here.
Only part of this genome's gene assignments is listed here.
Class: Human Diseases > Infectious disease: bacterial

## Genes
  PPGU16_44080: hypothetical protein [K11004]
